A KEGG organism pathway
Organism: Rhodobacterales bacterium HKCCA1288 (Prokaryotes > Bacteria > Alphaproteobacteria > unclassified Rhodobacterales)
Genes are placed on KEGG's reference pathway by orthology. The organism may not use every step.

[Reactions]
D-Glucose 1-phosphate => dTDP-glucose. dTTP + D-Glucose 1-phosphate <=> Diphosphate + dTDP-glucose (R02328, EC 2.7.7.24). Catalysed by glucose-1-phosphate thymidylyltransferase: I3V23_04170, rfbA (I3V23_11640).
dTDP-glucose => dTDP-4-oxo-6-deoxy-D-glucose. dTDP-glucose <=> dTDP-4-oxo-6-deoxy-D-glucose + H2O (R06513, EC 4.2.1.46). Catalysed by dTDP-glucose 4,6-dehydratase: rfbB (I3V23_12865).

[Compounds on the reference map, across all species]
D-Glucose 1-phosphate; dTDP-glucose; dTDP-4-amino-4,6-dideoxy-D-glucose; Acarbose; dTDP-4-oxo-6-deoxy-D-glucose; Validamycin A; 2-epi-5-epi-Valiolone; 2-epi-5-epi-Valiolone 7-phosphate; 5-epi-Valiolone 7-phosphate; 5-epi-Valiolone; 2-Keto-5-epi-valiolone; Valienone; Valienone 7-phosphate; Salbostatin; Cetoniacytone A; Validoxylamine A; alpha-D-Sedoheptulopyranose 7-phosphate; Acarbose 7IV-phosphate; 5-epi-Valiolol 7-phosphate; 1-epi-Valienol 7-phosphate; 1,7-Diphospho-1-epi-valienol; NDP-1-epi-valienol 7-phosphate; dTDP-acarviose-7-phosphate; 1-epi-Valienol 1-phosphate; NDP-1-epi-valienol; Salbostatin 6'-phosphate; Validamine 7-phosphate; Validone 7-phosphate; Validoxylamine A 7'-phosphate; 2-Amino-5-epi-valiolone; 2-Aminovalienone; Cetoniacytone B; Validamycin B; Valienol 1-phosphate; GDP-valienol; Valienol 7-phosphate

This pathway is Acarbose and validamycin biosynthesis - Rhodobacterales bacterium HKCCA1288.
KEGG pathway rbx00525
Class: Metabolism > Biosynthesis of other secondary metabolites

[Related pathways]
Pentose phosphate pathway; Amino sugar and nucleotide sugar metabolism
